Pathway: Arginine and proline metabolism - Cedecea neteri SSMD04
KEGG pathway cnt00330
Organism: Cedecea neteri SSMD04 (Prokaryotes > Bacteria > Enterobacteria > Cedecea)
The steps and any description are KEGG's general ones. This genome's genes are matched to them by orthology.
Class: Metabolism > Amino acid metabolism

[GABA biosynthesis, prokaryotes, putrescine => GABA (module M00136, complete in this genome)]
1. Putrescine => gamma-L-Glutamylputrescine. ATP + L-Glutamate + Putrescine <=> ADP + Orthophosphate + gamma-L-Glutamylputrescine (R07414, EC 6.3.1.11). Catalysed by gamma-glutamylputrescine synthase: JT31_05805, JT31_20735.
2. gamma-L-Glutamylputrescine => gamma-Glutamyl-gamma-aminobutyraldehyde. gamma-L-Glutamylputrescine + H2O + Oxygen <=> gamma-Glutamyl-gamma-aminobutyraldehyde + Ammonia + Hydrogen peroxide (R07415, EC 1.4.3.-). Catalysed by gamma-glutamylputrescine oxidase: JT31_20715.
3. gamma-Glutamyl-gamma-aminobutyraldehyde => 4-(L-gamma-Glutamylamino)butanoate. gamma-Glutamyl-gamma-aminobutyraldehyde + NAD+ + H2O <=> 4-(L-gamma-Glutamylamino)butanoate + NADH + H+ (R07417, EC 1.2.1.99). Catalysed by 4-(gamma-glutamylamino)butanal dehydrogenase: JT31_20720. Alternatively: gamma-Glutamyl-gamma-aminobutyraldehyde + NADP+ + H2O <=> 4-(L-gamma-Glutamylamino)butanoate + NADPH + H+ (R07418, EC 1.2.1.99). Catalysed by 4-(gamma-glutamylamino)butanal dehydrogenase: JT31_20720.
4. 4-(L-gamma-Glutamylamino)butanoate => 4-Aminobutanoate. 4-(L-gamma-Glutamylamino)butanoate + H2O <=> 4-Aminobutanoate + L-Glutamate (R07419, EC 3.5.1.94). Catalysed by gamma-glutamyl-gamma-aminobutyrate hydrolase: JT31_20730.

[Arginine succinyltransferase pathway, arginine => glutamate (module M00879, complete in this genome)]
1. L-Arginine => N2-Succinyl-L-arginine. Succinyl-CoA + L-Arginine <=> CoA + N2-Succinyl-L-arginine (R00832, EC 2.3.1.109). Catalysed by arginine N-succinyltransferase: JT31_03720.
2. N2-Succinyl-L-arginine => N2-Succinyl-L-ornithine. N2-Succinyl-L-arginine + 2 H2O <=> N2-Succinyl-L-ornithine + CO2 + 2 Ammonia (R04189, EC 3.5.3.23). Catalysed by succinylarginine dihydrolase: JT31_03710.
3. N2-Succinyl-L-ornithine => N-Succinyl-L-glutamate 5-semialdehyde. N2-Succinyl-L-ornithine + 2-Oxoglutarate <=> N-Succinyl-L-glutamate 5-semialdehyde + L-Glutamate (R04217, EC 2.6.1.81). Catalysed by succinylornithine aminotransferase: JT31_03725.
4. N-Succinyl-L-glutamate 5-semialdehyde => N-Succinyl-L-glutamate. N-Succinyl-L-glutamate 5-semialdehyde + NAD+ + H2O <=> N-Succinyl-L-glutamate + NADH + H+ (R05049, EC 1.2.1.71). Catalysed by succinylglutamic semialdehyde dehydrogenase: astD (JT31_03715).
5. N-Succinyl-L-glutamate => L-Glutamate. N-Succinyl-L-glutamate + H2O <=> L-Glutamate + Succinate (R00411, EC 3.5.1.96). Catalysed by succinylglutamate desuccinylase: JT31_03705.

[Polyamine biosynthesis, arginine => agmatine => putrescine => spermidine (module M00133, complete in this genome)]
1. L-Arginine => Agmatine. L-Arginine <=> Agmatine + CO2 (R00566, EC 4.1.1.19). Catalysed by arginine decarboxylase: JT31_15830.
2. Agmatine => Putrescine. Agmatine + H2O <=> Putrescine + Urea (R01157, EC 3.5.3.11). Catalysed by agmatinase: JT31_15835.
3. New starting compound: S-Adenosyl-L-methionine => S-Adenosylmethioninamine. S-Adenosyl-L-methionine + H+ <=> S-Adenosylmethioninamine + CO2 (R00178, EC 4.1.1.50). Catalysed by S-adenosylmethionine decarboxylase: JT31_08645.
4. S-Adenosylmethioninamine + Putrescine => Spermidine. S-Adenosylmethioninamine + Putrescine <=> 5'-Methylthioadenosine + Spermidine (R01920, EC 2.5.1.16). Catalysed by spermidine synthase: JT31_08640.

[Proline biosynthesis, glutamate => proline (module M00015, complete in this genome)]
1. L-Glutamate => L-Glutamyl 5-phosphate. ATP + L-Glutamate <=> ADP + L-Glutamyl 5-phosphate (R00239, EC 2.7.2.11). Catalysed by glutamate 5-kinase: JT31_08085.
2. L-Glutamyl 5-phosphate => L-Glutamate 5-semialdehyde. L-Glutamate 5-semialdehyde + Orthophosphate + NADP+ <=> L-Glutamyl 5-phosphate + NADPH + H+ (R03313, EC 1.2.1.41). Catalysed by glutamate-5-semialdehyde dehydrogenase: JT31_08080.
3. L-Glutamate 5-semialdehyde <=> (S)-1-Pyrroline-5-carboxylate. L-Glutamate 5-semialdehyde <=> (S)-1-Pyrroline-5-carboxylate + H2O (R03314). Non-enzymatic.
4. (S)-1-Pyrroline-5-carboxylate <=> L-Proline. L-Proline + NADP+ <=> (S)-1-Pyrroline-5-carboxylate + NADPH + H+ (R01251, EC 1.5.1.2). Catalysed by pyrroline-5-carboxylate reductase: JT31_07710.

[Proline degradation, proline => glutamate (module M00970, complete in this genome)]
1. L-Proline => (S)-1-Pyrroline-5-carboxylate. L-Proline + Quinone <=> (S)-1-Pyrroline-5-carboxylate + Hydroquinone (R01253, EC 1.5.5.2). Catalysed by RHH-type transcriptional regulator, proline utilization regulon repressor / proline dehydrogenase / delta 1-pyrroline-5-carboxylate dehydrogenase: putA (JT31_04715).
2. (S)-1-Pyrroline-5-carboxylate <=> L-Glutamate 5-semialdehyde. L-Glutamate 5-semialdehyde <=> (S)-1-Pyrroline-5-carboxylate + H2O (R03314). Non-enzymatic.
3. L-Glutamate 5-semialdehyde => L-Glutamate. L-Glutamate 5-semialdehyde + NADP+ + H2O <=> L-Glutamate + NADPH + H+ (R13148, EC 1.2.1.88). Catalysed by RHH-type transcriptional regulator, proline utilization regulon repressor / proline dehydrogenase / delta 1-pyrroline-5-carboxylate dehydrogenase: putA.

[Further reactions]
N4-Acetylaminobutanal => 4-Acetamidobutanoate. N4-Acetylaminobutanal + NAD+ + H2O <=> 4-Acetamidobutanoate + NADH + H+ (R05050, EC 1.2.1.3). Catalysed by aldehyde dehydrogenase (NAD+): JT31_01655.
(S)-1-Pyrroline-5-carboxylate <=> L-Proline. L-Proline + NAD+ <=> (S)-1-Pyrroline-5-carboxylate + NADH + H+ (R01248, EC 1.5.1.2). Catalysed by pyrroline-5-carboxylate reductase: JT31_07710.
L-Ornithine => Putrescine. L-Ornithine <=> Putrescine + CO2 (R00670, EC 4.1.1.17). Catalysed by ornithine decarboxylase: JT31_06320, JT31_15715.
Agmatine => N-Carbamoylputrescine. Agmatine + H2O <=> N-Carbamoylputrescine + Ammonia (R01416, EC 3.5.3.12). Catalysed by agmatine deiminase: JT31_13065.
4-Aminobutyraldehyde => 4-Aminobutanoate. 4-Aminobutyraldehyde + NADP+ + H2O <=> 4-Aminobutanoate + NADPH + H+ (R01986, EC 1.2.1.3). Catalysed by aldehyde dehydrogenase (NAD+): JT31_01655.
4-Aminobutyraldehyde => 4-Aminobutanoate. 4-Aminobutyraldehyde + NAD+ + H2O <=> 4-Aminobutanoate + NADH + H+ (R02549, EC 1.2.1.19, 1.2.1.3). Catalysed by aldehyde dehydrogenase (NAD+): JT31_01655; aminobutyraldehyde dehydrogenase: JT31_00715.
Putrescine => N-Acetylputrescine. Acetyl-CoA + Putrescine <=> CoA + N-Acetylputrescine (R01154, EC 2.3.1.57). Catalysed by diamine N-acetyltransferase: JT31_01710.
Putrescine => 4-Aminobutyraldehyde. Putrescine + 2-Oxoglutarate <=> 4-Aminobutyraldehyde + L-Glutamate (R01155, EC 2.6.1.82). Catalysed by putrescine aminotransferase: JT31_09735.
Spermidine => 4-Aminobutyraldehyde. Spermidine + Oxygen + H2O <=> 1,3-Diaminopropane + 4-Aminobutyraldehyde + Hydrogen peroxide (R01914, EC 1.5.99.6). Catalysed by spermidine dehydrogenase: JT31_18855.
Spermidine => 4-Aminobutyraldehyde. Spermidine + Acceptor + H2O <=> 1,3-Diaminopropane + 4-Aminobutyraldehyde + Reduced acceptor (R01915, EC 1.5.99.6). Catalysed by spermidine dehydrogenase: JT31_18855.
Creatinine <=> Creatine. Creatinine + H2O <=> Creatine (R01884, EC 3.5.2.10). Catalysed by creatinine amidohydrolase: JT31_09510.
Creatinine => N-Methylhydantoin. Creatinine + H2O <=> N-Methylhydantoin + Ammonia (R02922, EC 3.5.4.21). Catalysed by cytosine/creatinine deaminase: JT31_14050.
L-Glutamate 5-semialdehyde => L-Glutamate. L-Glutamate 5-semialdehyde + NAD+ + H2O <=> L-Glutamate + NADH + H+ (R00245, EC 1.2.1.88). Catalysed by RHH-type transcriptional regulator, proline utilization regulon repressor / proline dehydrogenase / delta 1-pyrroline-5-carboxylate dehydrogenase: putA.
(S)-1-Pyrroline-5-carboxylate => L-Glutamate. (S)-1-Pyrroline-5-carboxylate + NAD+ + 2 H2O <=> L-Glutamate + NADH + H+ (R00707, EC 1.2.1.88). Catalysed by RHH-type transcriptional regulator, proline utilization regulon repressor / proline dehydrogenase / delta 1-pyrroline-5-carboxylate dehydrogenase: putA.
L-1-Pyrroline-3-hydroxy-5-carboxylate => Hydroxyproline. Hydroxyproline + NAD+ <=> L-1-Pyrroline-3-hydroxy-5-carboxylate + NADH + H+ (R03291, EC 1.5.1.2). Catalysed by pyrroline-5-carboxylate reductase: JT31_07710.
L-1-Pyrroline-3-hydroxy-5-carboxylate => Hydroxyproline. Hydroxyproline + NADP+ <=> L-1-Pyrroline-3-hydroxy-5-carboxylate + NADPH + H+ (R03293, EC 1.5.1.2). Catalysed by pyrroline-5-carboxylate reductase: JT31_07710.
L-4-Hydroxyglutamate semialdehyde => L-erythro-4-Hydroxyglutamate. L-erythro-4-Hydroxyglutamate + NADH + H+ <=> L-4-Hydroxyglutamate semialdehyde + NAD+ + H2O (R05051, EC 1.2.1.88). Catalysed by RHH-type transcriptional regulator, proline utilization regulon repressor / proline dehydrogenase / delta 1-pyrroline-5-carboxylate dehydrogenase: putA.
L-erythro-4-Hydroxyglutamate => (4R)-4-Hydroxy-2-oxoglutarate. L-erythro-4-Hydroxyglutamate + 2-Oxoglutarate <=> (4R)-4-Hydroxy-2-oxoglutarate + L-Glutamate (R05052, EC 2.6.1.1). Catalysed by aspartate aminotransferase: JT31_05090.
L-1-Pyrroline-3-hydroxy-5-carboxylate => L-erythro-4-Hydroxyglutamate. L-1-Pyrroline-3-hydroxy-5-carboxylate + NAD+ + 2 H2O <=> L-erythro-4-Hydroxyglutamate + NADH + H+ (R04444, EC 1.2.1.88). Catalysed by RHH-type transcriptional regulator, proline utilization regulon repressor / proline dehydrogenase / delta 1-pyrroline-5-carboxylate dehydrogenase: putA.
L-1-Pyrroline-3-hydroxy-5-carboxylate => L-erythro-4-Hydroxyglutamate. L-1-Pyrroline-3-hydroxy-5-carboxylate + NADP+ + 2 H2O <=> L-erythro-4-Hydroxyglutamate + NADPH + H+ (R04445, EC 1.2.1.88). Catalysed by RHH-type transcriptional regulator, proline utilization regulon repressor / proline dehydrogenase / delta 1-pyrroline-5-carboxylate dehydrogenase: putA.

[Compounds on the reference map, across all species]
Peptide; S-Adenosyl-L-methionine; Pyruvate; L-Glutamate; Glyoxylate; L-Arginine; L-Ornithine; Urea; Putrescine; L-Proline; Agmatine; Sarcosine; p-Coumaroyl-CoA; Creatine; Spermidine; 4-Aminobutanoate; Feruloyl-CoA; 5-Aminopentanoate; N-Carbamoylputrescine; L-Aspartate 4-semialdehyde; Nitric oxide; 4-Aminobutyraldehyde; Guanidinoacetate; Spermine; D-Proline; Creatinine; Homocarnosine; 1,3-Diaminopropane; 4-Guanidinobutanoate; N-Carbamoylsarcosine; 5-Amino-2-oxopentanoic acid; S-Adenosylmethioninamine; Hydroxyproline; L-Glutamate 5-semialdehyde; N-Acetyl-L-glutamate 5-semialdehyde; Nopaline; Phosphocreatine; N-Methylhydantoin; 4-Guanidinobutanal; N-Acetylputrescine; 4-Acetamidobutanoate; 4-Guanidinobutanamide; Phosphoguanidinoacetate; L-Glutamyl 5-phosphate; N2-Succinyl-L-arginine; Norspermidine; N2-Succinyl-L-ornithine; 1-Pyrroline-2-carboxylate; 5-Guanidino-2-oxopentanoate; (S)-1-Pyrroline-5-carboxylate; Octopine; L-1-Pyrroline-3-hydroxy-5-carboxylate; trans-3-Hydroxy-L-proline; N-Succinyl-L-glutamate; N-Succinyl-L-glutamate 5-semialdehyde; N(omega)-Hydroxyarginine; N4-Acetylaminobutanal; L-4-Hydroxyglutamate semialdehyde; L-Arginine phosphate; (4R)-4-Hydroxy-2-oxoglutarate; L-erythro-4-Hydroxyglutamate; Feruloylputrescine; gamma-L-Glutamylputrescine; gamma-Glutamyl-gamma-aminobutyraldehyde; 4-(L-gamma-Glutamylamino)butanoate; Carboxyspermidine; Carboxynorspermidine; p-Coumaroylputrescine; cis-3-Hydroxy-L-proline

[Modules complete in this genome]
Polyamine biosynthesis, arginine => agmatine => putrescine => spermidine (M00133)
GABA biosynthesis, prokaryotes, putrescine => GABA (M00136)
Proline biosynthesis, glutamate => proline (M00015)
Arginine succinyltransferase pathway, arginine => glutamate (M00879)
Proline degradation, proline => glutamate (M00970)

[Related pathways]
Citrate cycle (TCA cycle); Arginine biosynthesis; Alanine, aspartate and glutamate metabolism; Glycine, serine and threonine metabolism; Cysteine and methionine metabolism; Lysine degradation; beta-Alanine metabolism; D-Amino acid metabolism; Glutathione metabolism; Glyoxylate and dicarboxylate metabolism; Butanoate metabolism; Pantothenate and CoA biosynthesis
